2060067.5 (emmamglass/ProbioticsAndWomensHealth), a genome-scale metabolic model of Chimaeribacter californicus: subsystems with one or two reactions
The model file names no subsystems; reactions are grouped by the subsystem or pathway that their identifiers have in BiGG, VMH, KEGG or MetaCyc, so a group may be only a fragment of its pathway.
Gene identifiers with a prefix, such as rox:BV494_00795, appear to be sequence matches in KEGG and can belong to other species.

superpathway of seleno-compound metabolism
- Selenide + O-Acetyl-L-serine <=> Selenocysteine + Acetate in the cytosol. O3-Acetyl-L-serine acetate-lyase (adding hydrogen sulfide) (EC 2.5.1.47), encoded by rox:BV494_00795 or rox:BV494_11815 or pfla:Pflav_073950.

Bisphenol degradation
- Resacetophenone + O2 => Formate + 4-Hydroxybenzoate + 2 H+ in the cytosol. 2,4'-dihydroxyacetophenone oxidoreductase (C-C-bond-cleaving) (EC 1.13.11.41), encoded by pfe:PSF113_2577.

enterobacterial common antigen biosynthesis
- UDP-N-acetylglucosamine + Undecaprenylphosphate <=> Undecaprenyl diphospho N-acetyl-glucosamine + UMP in the cytosol. Udp-N-Acetyl-D-Glucosamine:Undecaprenyl-Phosphate N-Acetyl-D-Glucosamine Phosphotransferase (EC 2.7.8.33), encoded by gur:Gura_3046 or yel:LC20_05074 or dti:Desti_2538.

molybdenum cofactor biosynthesis
- Molybdopterin + ATP <=> 5'-O-{[({[(5aR,8R,9aR)-2-amino-4-oxo-6-sulfanyl-7-sulfido-3,5,5a,8,9a,10-hexahydro-4H-pyrano[3,2-g]pteridin-8-yl]methoxy}phosphinato)oxy]phosphinato}adenosine + PPi in the cytosol. ATP:molybdopterin adenylyltransferase (EC 2.7.7.75), encoded by esc:Entcl_3709 or sfg:AV650_11510 or rpne:NCTC8284_03738.
- Molybdate + 5'-O-{[({[(5aR,8R,9aR)-2-amino-4-oxo-6-sulfanyl-7-sulfido-3,5,5a,8,9a,10-hexahydro-4H-pyrano[3,2-g]pteridin-8-yl]methoxy}phosphinato)oxy]phosphinato}adenosine + H+ <=> Mo-molybdopterin + H2O + AMP in the cytosol. Adenylyl-Molybdopterin:Molybdate Molybdate Transferase (Amp-Forming) (EC 2.10.1.1), encoded by asa:ASA_3090 or iva:Isova_2221 or raq:Rahaq2_1459 or mtim:DIR46_19090 or aai:AARI_04680.

Retinol metabolism
- Retinol + NAD <=> Retinal + NADH + H+ in the cytosol. Retinol Dehydrogenase (EC 1.1.1.1, 1.1.1.105), encoded by reh:H16_B1699 or ddl:Desdi_2924 or serf:L085_20795 or trb:HB776_05105 or xom:XOO1325 or paru:CYR75_05220 or efq:DR75_2149 or tmo:TMO_b0416 or sli:Slin_4200 or yre:HEC60_18280 or rei:IE4771_CH02086 or por:APT59_19780.

pyruvate fermentation to acetate and lactate I
- NAD + CoA + Pyruvate <=> NADH + CO2 + Acetyl-CoA in the cytosol. Pyruvate Dehydrogenase (EC 1.2.1.-, 1.2.1.M10, 1.2.4.1), encoded by sof:NCTC11214_02609 or eame:GXP68_17320 or yps:YPTB0713 or srr:SerAS9_4871.

superpathway of cytosolic glycolysis (plants), pyruvate dehydrogenase and TCA cycle
- NAD + CoA + 2-Oxoglutarate <=> NADH + CO2 + Succinyl-CoA in the cytosol. 2-Oxoglutarate dehydrogenase complex (EC 1.2.1.M9, 1.2.4.2, 1.8.1.4), encoded by sof:NCTC11214_02609 or srl:SOD_c11370 or yrb:UGYR_15495 or srr:SerAS9_4871.

Steroid degradation
- 1,4-Androstadiene-3,17-dione + NADH + O2 + H+ => 9alpha-Hydroxyandrosta-1,4-diene-3,17-dione + H2O + NAD in the cytosol. Androsta-1,4-Diene-3,17-Dione,Nadh:Oxygen Oxidoreductase (9Alpha-Hydroxylating) (EC 1.14.13.142), encoded by mdu:MDUV_04890.
- 3-HSA + O2 + FMNH2 => 3,4-Dihydroxy-9,10-secoandrosta-1,3,5(10)-triene-9,17-dione + H2O + FMN in the cytosol. 3-Hydroxy-9,10-Secoandrosta-1,3,5(10)-Triene-9,17-Dione,Fmnh2:Oxygen Oxidoreductase (EC 1.14.14.12), encoded by pcq:PcP3B5_37450.

L-idonate degradation
- L-Idonate + NADP <=> 5-Dehydrogluconate + NADPH + H+ in the cytosol. L-Idonate:NADP oxidoreductase (EC 1.1.1.128, 1.1.1.264), encoded by sod:Sant_P0008 or pao:Pat9b_1826.

glycerol degradation V
- Phosphoenolpyruvate + Glycerone => Pyruvate + Glycerone-phosphate in the cytosol. Phosphoenolpyruvate:glycerone phosphotransferase (EC 2.7.1.121), encoded by acta:C1701_17790 or frp:AX769_12110.

Aminoacyl-tRNA biosynthesis
- Glu-tRNA(Gln) + H2O + ATP + L-Glutamine <=> Gln-tRNA(Gln) + ADP + Phosphate + L-Glutamate + H+ in the cytosol. Glu-Trna(Gln):L-Glutamine Amido-Ligase(Adp-Forming) (EC 6.3.5.7), encoded by plf:PANA5342_2634 or epe:CI789_02145.
- Asn-tRNA(Asn) + ADP + Phosphate + L-Glutamate + 2 H+ <=> Asp-tRNA(Asn) + H2O + ATP + L-Glutamine in the cytosol. Asp-tRNA(Asn):L-glutamine amido-ligase (ADP-forming) (EC 6.3.5.6), encoded by plf:PANA5342_2634 or epe:CI789_02145.

ribose phosphorylation
- Ribose <=> beta-D-Ribofuranose in the cytosol. D-Ribose Pyranase (EC 5.-.-.-, 5.4.99.-, 5.4.99.62), encoded by daq:DAQ1742_00006.

Polyketide sugar unit biosynthesis
- dTDP-3-amino-3,4,6-trideoxy-alpha-D-glucose + 2 S-Adenosyl-L-methionine => dTDP-alpha-D-desosamine + 2 S-Adenosyl-homocysteine + 2 H+ in the cytosol. S-Adenosyl-L-Methionine:Dtdp-3-Amino-3,4,6-Trideoxy-Alpha-D-Glucopyranose 3-N,N-Dimethyltransferase (EC 2.1.1.234), encoded by psuu:Psuf_058140.

Carbon fixation pathways in prokaryotes
- NADP + Propionyl-CoA <=> NADPH + H+ + Acrylyl-CoA in the cytosol. Propanoyl-Coa:Nadp+ 2-Oxidoreductase, Nucleus (EC 1.3.1.-, 1.3.1.84), encoded by srz:AXX16_1004.

Penicillin and cephalosporin biosynthesis
- Penam + H2O <=> 6-Aminopenicillanate + Carboxylic acid in the cytosol. Penicillin amidohydrolase (EC 3.5.1.11), encoded by sfi:SFUL_2896.
- ACV + O2 => Isopenicillin N + 2 H2O in the cytosol. rxn03327 (EC 1.21.3.1), encoded by psuu:Psuf_059690.

Biosynthesis of siderophore group nonribosomal peptides
- Isochorismate + H2O <=> 2,3-Dihydroxy-2,3-dihydrobenzoate + Pyruvate in the cytosol. Isochorismate pyruvate-hydrolase (EC 3.3.2.1), encoded by thp:BG95_01290 or plul:FOB45_02180.
- Isochorismate => Pyruvate + SALC in the cytosol. Isochorismate Pyruvate-Lyase (Salicylate-Forming) (EC 4.2.99.21), encoded by elg:BH714_01640.

Glycosphingolipid biosynthesis - ganglio series
- GM2 + H2O <=> N-Acetyl-beta-D-galactosamine + GM3 in the cytosol. N-Acetyl-D-galactosaminyl-(N-acetylneuraminyl)-D-galactosyl-D- glucosylceramide N-acetylhexosaminohydrolase (EC 3.2.1.52), encoded by smar:SM39_4819 or ymo:HRD69_11430 or yin:CH53_3102 or gdj:Gdia_1396 or ark:D6B99_12610 or mrub:DEO27_011505.

superpathway of (Kdo)2-lipid A biosynthesis
- D-Ribulose5-phosphate <=> D-Arabinose5-phosphate in the cytosol. D-Arabinose-5-Phosphate Aldose-Ketose-Isomerase (EC 5.3.1.13), encoded by smar:SM39_3181 or slt:Slit_0441 or ecc:c3686 or cnt:JT31_14755.

beta-alanine biosynthesis II
- ATP + CoA + Propionate => PPi + AMP + H+ + Propionyl-CoA in the cytosol. Propionate--Coa Ligase (EC 6.2.1.1, 6.2.1.17), encoded by yfr:AW19_3585 or msv:Mesil_1587.

Synthesis and degradation of ketone bodies
- (R)-3-Hydroxybutanoate + NAD <=> Acetoacetate + NADH + H+ in the cytosol. 3-Hydroxybutanoate:Nad+ Oxidoreductase, Glyoxysome (EC 1.1.1.30), encoded by myv:G155_01885.

N-Glycan biosynthesis
- GDP-mannose + Dolichyl phosphate + H+ <=> Dolichyl phosphate D-mannose + GDP in the cytosol. GDPmannose:dolichyl-phosphate O-beta-D-mannosyltransferase (EC 2.4.1.83), encoded by serj:SGUI_0355 or nsr:NS506_07821.

Biosynthesis of type II polyketide products
- Plicamycin => 4'-keto-mithramycin + 2 H+ in the cytosol. R09354, encoded by ag:CAK50787.
- (S)-DNPA + 2 H+ <=> 5-Deoxodihydrokalafungin in the cytosol. rxn04527, encoded by sdv:BN159_2506.

citrate lyase activation
- ATP + Dephospho-CoA <=> 2'-(5''-triphosphoribosyl)-3'-dephospho-CoA + Adenine in the cytosol. Atp:3'-Dephospho-Coa 5-Triphosphoribosyltransferase (EC 2.4.2.52, 2.7.8.25), encoded by auh:AWM75_07060 or eae:EAE_10965 or aat:D11S_0857 or cmw:AFK63_02045.

Biosynthesis of ansamycins
- Aminofructose 6-phosphate + ribose-5-phosphate <=> Iminoerythrose 4-phosphate + Sedoheptulose7-phosphate in the cytosol. 1-deoxy-1-imino-D-erythrose 4-phosphate synthase (EC 2.2.1.1), encoded by izh:FEM41_00905 or sera:Ser39006_005675 or sof:NCTC11214_03182.

cyanate degradation
- H+ + H2CO3 <=> H2O + CO2 in the cytosol. Carbonic acid hydro-lyase (EC 4.2.1.1), encoded by mrm:A7982_13556 or azq:G3580_02265 or serm:CLM71_01520 or scn:Solca_1877 or raq:Rahaq2_4128 or dey:HYN24_00520 or sfo:Z042_07170.

Ethylbenzene degradation
- Benzoyl acetyl-CoA + CoA <=> Benzoyl-CoA + Acetyl-CoA in the cytosol. R05506 (EC 2.3.1.-, 2.3.1.16), encoded by eame:GXP68_06420 or sfw:WN53_09775 or serm:CLM71_14555.

Primary bile acid biosynthesis
- (25R)-3alpha,7alpha-Dihydroxy-5beta-cholestanoyl-CoA <=> (25S)-3alpha,7alpha-Dihydroxy-5beta-cholestanoyl-CoA in the cytosol. 3alpha,7alpha-dihydroxy-5beta-cholestanoyl-CoA 25-epimerase (EC 5.1.99.4), encoded by abs:AZOBR_70037.
- (25R)-3alpha,7alpha,12alpha-Trihydroxy-5beta-cholestan-26-oyl-CoA <=> (25S)-3alpha,7alpha,12alpha-Trihydroxy-5beta-cholestan-26-oyl-CoA in the cytosol. 3alpha,7alpha,12alpha-trihydroxy-5beta-cholestan-26-oyl-CoA25-epimerase (EC 5.1.99.4), encoded by abs:AZOBR_70037.

Clavulanic acid biosynthesis
- Clavulanate-9-aldehyde + NADPH + H+ <=> Clavulanate + NADP in the cytosol. clavulanate:NADP+ oxidoreductase, encoded by sclf:BB341_07840 or svi:Svir_33490.

trehalose degradation I (low osmolarity)
- H2O + Trehalose 6-phosphate <=> beta-D-Glucose + beta-D-Glucose 6-phosphate in the cytosol. R06113 (EC 3.2.1.122, 3.2.1.93), encoded by elp:P12B_c3817 or ebf:D782_2350 or eame:GXP68_18990.

Dioxin degradation
- SALC + NADH + O2 + 2 H+ => H2O + NAD + CO2 + Catechol in the cytosol. Salicylate Nadh Oxygen Oxidoreductase 1 Hydroxylating Decarboxylating (EC 1.14.13.1), encoded by bgm:CAL15_04425.

Kdo transfer to lipid IVA III (Chlamydia)
- CMP-KDO + kdo2-lipid iva <=> Kdo3-lipid IVA + CMP + H+ in the cytosol. Cmp-3-Deoxy-D-Manno-Oct-2-Ulosonate:(Kdo)2-Lipid Iva 3-Deoxy-D-Manno-Oct-2-Ulosonate Transferase [(2->8) Glycosidic Bond-Forming] (EC 2.4.99.14), encoded by smaf:D781_4501 or hor:Hore_18890 or hhl:Halha_2401.

4-hydroxyphenylacetate degradation
- 4-Hydroxy-2-ketopimelate <=> Pyruvate + 4-Oxobutanoate in the cytosol. 4-Hydroxy-2-Oxo-Heptandioate Succinate Semialdehyde-Lyase (Pyruvate-Forming) (EC 4.1.2.-, 4.1.2.52), encoded by izh:FEM41_12660.

Steroid hormone biosynthesis
- Estrone 3-sulfate + H2O => Estrone + Sulfate + H+ in the cytosol. Estrone 3-sulfate sulfohydrolase (EC 3.1.6.1, 3.1.6.2), encoded by brx:BH708_16510 or pcay:FRD00_07775 or aalg:AREALGSMS7_03288 or vir:X953_15095.

lactose degradation II
- 3-Ketolactose + H2O <=> 3-Keto-beta-D-galactose + beta-D-Glucose in the cytosol. 3-Ketolactose Hydrolase (EC 3.2.1.23), encoded by grc:GI584_08315 or slq:M495_16290.

C5-Branched dibasic acid metabolism
- Itaconate + ATP + CoA <=> Itaconyl-CoA + ADP + Phosphate in the cytosol. Itaconate--CoA ligase (ADP-forming) (EC 6.2.1.5), encoded by daq:DAQ1742_02982 or eame:GXP68_14895.

Novobiocin biosynthesis
- 3-Dimethylallyl-4-hydroxyphenylpyruvate + O2 => 3-Dimethylallyl-4-hydroxymandelic acid + CO2 in the cytosol. rxn04579 (EC 1.13.11.83), encoded by ngv:CDO52_02235.
- O2 + 3-Dimethylallyl-4-hydroxymandelic acid => 3-Dimethylallyl-4-hydroxybenzoate + H2O + CO2 in the cytosol. rxn07160 (EC 1.13.12.23), encoded by ngv:CDO52_02235.

Tetracycline biosynthesis
- 6-Methylpretetramide + NADPH + O2 + H+ => 4-Hydroxy-6-methylpretetramide + H2O + NADP in the cytosol. 6-methylpretetramide,NADPH:oxygen oxidoreductase (4-hydroxylating) (EC 1.14.-.-, 1.14.13.232), encoded by ag:AAZ78329.

unsaturated, even numbered fatty acid beta-oxidation
- 3-Hydroxybutanoyl-CoA <=> H2O + Crotonyl-CoA in the cytosol. Atech2 (EC 4.2.1.119, 4.2.1.17, 4.2.1.55), encoded by dex:HWD60_13890.

L-lysine biosynthesis I
- Pyruvate + L-Aspartate4-semialdehyde => 2 H2O + H+ + Dihydrodipicolinate in the cytosol. Dihydrodipicolinic Acid Synthase (EC 4.2.1.52), no gene assigned.

iron reduction and absorption
- 2 Fe2+ [extracellular] <=> 2 Fe2+ [cytosol]. RXN-9458.ce, no gene assigned.

nitrate reduction I (denitrification)
- Nitrite [extracellular] + Nitrate [extracellular] <=> Nitrite [cytosol] + Nitrate [cytosol]. nitrate transport in via nitrite antiport, no gene assigned.

type IV lipoteichoic acid biosynthesis (S. pneumoniae)
- Choline [extracellular] <=> Choline [cytosol]. choline transport via diffusion (extracellular to periplasm), no gene assigned.